Organism: Arabidopsis thaliana
Source: MapMan bin assignment (PLAZA 5.0)

Genes assigned to this bin (3):
- AT5G25790 (Tesmin/TSO1-like CXC domain-containing protein)
- AT2G20110 (Tesmin/TSO1-like CXC domain-containing protein)
- AT4G29000 (Tesmin/TSO1-like CXC domain-containing protein)

MapMan bin: Cell cycle organisation > cell cycle control > regulation > MuvB/DREAM regulatory complexes > component TCX5/6
Identifier: 13.1.2.1.3
Parent bin: Cell cycle organisation > cell cycle control > regulation > MuvB/DREAM regulatory complexes
